Fatty acid degradation - Edwardsiella tarda
KEGG pathway etd00071
Organism: Edwardsiella tarda (Prokaryotes > Bacteria > Enterobacteria > Edwardsiella)
Projected from a reference pathway through KEGG orthologs, so not all of it need apply to this organism.
Class: Metabolism > Lipid metabolism

Reactions:
3-Oxohexanoyl-CoA <=> Butanoyl-CoA + Acetyl-CoA. Acetyl-CoA + Butanoyl-CoA <=> CoA + 3-Oxohexanoyl-CoA (R01177, EC 2.3.1.9). Catalysed by acetyl-CoA C-acetyltransferase: ETAF_1823, ETAF_1918.
Acetoacetyl-CoA <=> Acetyl-CoA. 2 Acetyl-CoA <=> CoA + Acetoacetyl-CoA (R00238, EC 2.3.1.9). Catalysed by acetyl-CoA C-acetyltransferase: ETAF_1823, ETAF_1918.
Hexadecanoic acid <=> Palmitoyl-CoA. ATP + Hexadecanoic acid + CoA <=> AMP + Palmitoyl-CoA + Diphosphate (R01280, EC 6.2.1.3). Catalysed by long-chain-fatty-acid---CoA ligase: ETAF_1354, ETAF_0569.
Acyl-carrier protein + Long-chain fatty acid <=> Long-chain acyl-[acyl-carrier protein]. ATP + Long-chain fatty acid + Acyl-carrier protein <=> AMP + Diphosphate + Long-chain acyl-[acyl-carrier protein] (R01406, EC 6.2.1.20). Catalysed by acyl-[acyl-carrier-protein]-phospholipid O-acyltransferase / long-chain-fatty-acid--[acyl-carrier-protein] ligase: ETAF_2624.
Primary alcohol <=> Aldehyde. Primary alcohol + NAD+ <=> Aldehyde + NADH + H+ (R00623, EC 1.1.1.1). Catalysed by acetaldehyde dehydrogenase / alcohol dehydrogenase: ETAF_1398; alcohol dehydrogenase: ETAF_0713.

Modules complete in this genome:
beta-Oxidation, acyl-CoA synthesis (M00086)
